L-threonine biosynthesis in Methanohalophilus halophilus

Class: Amino-acid biosynthesis. Proteins placed by automatic annotation (unreviewed entries).

Sub-pathway: L-threonine from L-aspartate
Step 1 of 5: aspartate kinase (EC 2.7.2.4). Genes: BHR79_02405 (A0A1L3Q0Y7)
  L-aspartate + ATP = 4-phospho-L-aspartate + ADP [RHEA:23776]
Step 2 of 5: aspartate-semialdehyde dehydrogenase (EC 1.2.1.11). Genes: asd (BHR79_07670, A0A1L3Q3C4)
  L-aspartate 4-semialdehyde + phosphate + NADP(+) = 4-phospho-L-aspartate + NADPH + H(+) [RHEA:24284]
Step 5 of 5: threonine synthase (EC 4.2.3.1). Genes: BHR79_05420 (A0A1L3Q282)
  O-phospho-L-homoserine + H2O = L-threonine + phosphate [RHEA:10840]

Not placed at a step:
Other members. Genes: BHR79_00565 (A0A1L3PZR7)
